Archaeal ribosomal proteins in Haloarcula marismortui ATCC 43049

Genome GCF_000011085.1 (Euryarchaeota); 25 of 33 orthologous groups present.

- Rpl7Ae, Ribosomal protein L7Ae (RNA K-turn-binding protein) (COG1358): RR_RS04485 (WP_004593501.1, 120 aa)
- RPP1A, Ribosomal protein L12E/L44/L45/RPP1/RPP2 (COG2058): RR_RS10285 (WP_004957043.1, 115 aa)
- RPL15A, Ribosomal protein L15E (COG1632): RR_RS13190 (WP_004958369.1, 196 aa)
- RPL18A, Ribosomal protein L18E (COG1727): RR_RS04315 (WP_004516800.1, 116 aa)
- RPL19A, Ribosomal protein L19E (COG2147): RR_RS11110 (WP_004516953.1, 149 aa)
- RPL20A, Ribosomal protein L20A (L18A) (COG2157): RR_RS17825 (WP_004964648.1, 57 aa)
- RPL21A, Ribosomal protein L21E (COG2139): RR_RS05195 (WP_004962804.1, 96 aa)
- RPL24A, Ribosomal protein L24E (COG2075): RR_RS04495 (WP_011222823.1, 116 aa)
- RPL31A, Ribosomal protein L31E (COG2097): RR_RS17815 (WP_004964660.1, 92 aa)
- Rpl32e, Ribosomal protein L32E (COG1717): RR_RS11115 (WP_011223739.1, 241 aa)
- RPL43A, Ribosomal protein L37AE/L43A (COG1997): RR_RS11475 (WP_004591489.1, 102 aa)
- RPL37A, Ribosomal protein L37E (COG2126): RR_RS21465 (WP_004517916.1, 57 aa)
- RPL39, Ribosomal protein L39E (COG2167): RR_RS17810 (WP_004518346.1, 50 aa)
- RPL40A, Ribosomal protein L40E (COG1552): RR_RS21565 (WP_004960523.1, 49 aa)
- RPL42A, Ribosomal protein L44E (COG1631): RR_RS19595 (WP_004593654.1, 92 aa)
- RPS3A, Ribosomal protein S3AE (COG1890): RR_RS10350 (WP_004957064.1, 213 aa)
- RPS4A, Ribosomal protein S4E (COG1471): RR_RS11140 (WP_011223741.1, 234 aa)
- RPS6A, Ribosomal protein S6E (S10) (COG2125): RR_RS13825 (WP_007189320.1, 129 aa)
- RPS8A, Ribosomal protein S8E (COG2007): RR_RS10720 (WP_004957203.1, 123 aa)
- RPS17A, Ribosomal protein S17E (COG1383): RR_RS04270 (WP_004516807.1, 63 aa)
- RPS19A, Ribosomal protein S19E (S16A) (COG2238): RR_RS18120 (WP_004964492.1, 153 aa)
- RPS24A, Ribosomal protein S24E (COG2004): RR_RS15130 (WP_004516108.1, 102 aa)
- RPS27ae, Ribosomal protein S27AE (COG1998): RR_RS15135 (WP_004516109.1, 44 aa)
- RPS27A, Ribosomal protein S27E (COG2051): RR_RS19590 (WP_004963588.1, 57 aa)
- RPS28A, Ribosomal protein S28E/S33 (COG2053): RR_RS04490 (WP_004516764.1, 75 aa)
Not found in this genome: RPL13 (COG4352), RPL14A (COG2163), RPL30E (COG1911), RPL34A (COG2174), Rpl35A (COG2451), RPS25 (COG4901), RPS26B (COG4830), RPS30 (COG4919)
